Organism: Nothocercus julius. Proteins placed by automatic annotation (unreviewed entries).

Sub-pathway: nicotinamide D-ribonucleotide from 5-phospho-alpha-D-ribose 1-diphosphate and nicotinamide
Step 1 of 1: nicotinamide phosphoribosyltransferase (EC 2.4.2.12). Genes: Nampt (NOTJUL_R05063, A0A7K7WCP5)
  beta-nicotinamide D-ribonucleotide + diphosphate = 5-phospho-alpha-D-ribose 1-diphosphate + nicotinamide + H(+) [RHEA:16149]

Sub-pathway: nicotinate D-ribonucleotide from nicotinate
Step 1 of 1: nicotinate phosphoribosyltransferase (EC 6.3.4.21). Genes: Naprt (NOTJUL_R10940, A0A7K7WIU9)
  5-phospho-alpha-D-ribose 1-diphosphate + nicotinate + ATP + H2O = nicotinate beta-D-ribonucleotide + ADP + phosphate + diphosphate [RHEA:36163]

Sub-pathway: deamido-NAD(+) from nicotinate D-ribonucleotide
Step 1 of 1: nicotinate-nucleotide adenylyltransferase (EC 2.7.7.18); nicotinamide-nucleotide adenylyltransferase (EC 2.7.7.1). Genes: Nmnat3 (NOTJUL_R08795, A0A7K7W4F8), Nmnat1 (NOTJUL_R11354, A0A7K7WL43)
  nicotinate beta-D-ribonucleotide + ATP + H(+) = deamido-NAD(+) + diphosphate [RHEA:22860]
  beta-nicotinamide D-ribonucleotide + ATP + H(+) = diphosphate + NAD(+) [RHEA:21360]

Not placed at a step:
Other members. Genes: Nadsyn1 (NOTJUL_R06247, A0A7K7W7U9)

Pathway: NAD(+) biosynthesis (cofactor biosynthesis) in Nothocercus julius.
